AMP biosynthesis via salvage pathway in Mucilaginibacter frigoritolerans

Class: Purine metabolism. Proteins placed by automatic annotation (unreviewed entries).

Sub-pathway: AMP from ADP
Step 1 of 1: adenylate kinase (EC 2.7.4.3). Genes: adk (JN11_02552, A0A562U090)
  AMP + ATP = 2 ADP [RHEA:12973]

Sub-pathway: AMP from adenine
Step 1 of 1: adenine phosphoribosyltransferase (EC 2.4.2.7). Genes: apt (JN11_00299, A0A562UGS3)
  AMP + diphosphate = 5-phospho-alpha-D-ribose 1-diphosphate + adenine [RHEA:16609]
